Organism: Arabidopsis halleri
Source: AhalleriCyc enzyme list, placed on PMN pathways by enzyme name (computationally predicted pathway/genome database)

Reaction steps:
1. (7,8-dihydropterin-6-yl)methyl diphosphate + 4-aminobenzoate => 7,8-dihydropteroate + diphosphate (EC 2.5.1.15)
   enzyme: dihydropteroate synthase, encoded by Ah3G42140, Ah2G19570, Ah7G10240
2. L-glutamate + 7,8-dihydropteroate + ATP => H+ + 7,8-dihydrofolate monoglutamate + phosphate + ADP (EC 6.3.2.12)
   enzyme: dihydrofolate synthetase, encoded by Ah7G42200
3. a 7,8-dihydrofolate + NADPH + H+ => a tetrahydrofolate + NADP+ (EC 1.5.1.3)
   enzyme: dihydrofolate reductase, encoded by Ah7G04450, Ah4G00790, Ah3G38520, Ah7G16960, Ah3G38500

Genes (9): Ah3G42140, Ah2G19570, Ah7G10240, Ah7G42200, Ah7G04450, Ah4G00790, Ah3G38520, Ah7G16960, Ah3G38500

Pathway name: tetrahydrofolate biosynthesis I

Identifier: PWY-6614
Synonyms: folic acid biosynthesis I; folate biosynthesis I; THF biosynthesis I
Pathway class: Folate Biosynthesis
Linked pathways: 5,6,7,8-tetrahydrofolate -> folate polyglutamylation; (7,8-dihydropterin-6-yl)methyl diphosphate -> 6-hydroxymethyl-dihydropterin diphosphate biosynthesis I; 4-aminobenzoate -> 4-aminobenzoate biosynthesis; a tetrahydrofolate -> folate polyglutamylation
Evidence in the reference record: experimental

Summary (from the reference record of this pathway):
General Background Tetrahydrofolate (vitamin B9) and its derivatives, commonly termed folates, are essential cofactors that facilitate the transfer of one-carbon units from donor molecules into important biosynthetic pathways leading to methionine, purine, and pyrimidine biosynthesis. Folates also mediate the interconversion of serine and glycine, play a role in histidine catabolism [PMID 11001804], and in plants are also involved in photorespiration, amino acid metabolism and chloroplastic protein biosynthesis [PMID 11960743] [PMID 12644692]. Folates are abundant in green leaves, and folic acid was initially isolated from a large amount (four tons) of spinach leaves. The name folate is derived from the Latin folium (leaf) [PMID 3067148]. Folates are modified by the addition of glutamate moieties conjugated one to another via a series of γ-glutamyl links to form an oligo-γ-glutamyl tail. The polyglutamylated forms are usually preferred by the enzymes that use folates since the turnover rate of those compounds is markedly increased [PMID 9190084]. In addition, in eukaryotic cells the glutamylated forms of folate facilitate the retention of the vitamin within the cell and its subcellular compartments [PMID 1916088]. The product of this pathway, tetrahydropteroyl mono-L-glutamate (tetrahydropteroylmonoglutamate, H4PteGlu1, THF), is merely the parent structure of this large family of coenzymes. Members of the family differ in the oxidation state of the pteridine ring, the character of the one-carbon substituent at the N5 and N10 positions (see folate transformations I), and the number of conjugated glutamate residues (see folate polyglutamylation). About This Pathway This pathway for the de novo biosynthesis of folates is found in bacteria, fungi, and plants. Folates are tripartite molecules and are made up of a pterin, 4-aminobenzoate and L-glutamate moieties. The first two are synthesized from GTP and chorismate, respectively (see pathway 6-hydroxymethyl-dihydropterin diphosphate biosynthesis I for the biosynthesis of the former). The consecutive action of the FolK, FolP, FolC, and FolA enzymes finally produces the final product, tetrahydropteroyl mono-L-glutamate [PMID 12039964]. In plants the pterin moiety is formed from GTP in the cytosol, which couples to pABA (synthesized in plastids) in mitochondria followed by subsequent glutamylation and reduction steps which may take place in cytosol, mitochondria and plastids [PMID 11960743, 11752472]. The recent discovery that folylpolyglutamate synthases are present in cytosol, mitochondria and plastids with each of them encoded by a different gene in Arabidopsis thaliana [PMID 11752472] points to the fact that at least parts of the pathway can be carried out independently in those compartments. In addition to the de novo pathway, many organisms also possess salvage pathways that are used to re-synthesize tetrahydrofolate from breakdown products of folates in the cell, such as 5 or 10-formyl-tetrahydrofolate. About Folates In Animals While plants and many microorganisms can synthesize folate coenzymes by the de novo synthesis pathway, vertebrates are absolutely dependent on nutritional sources, making folate a vitamin. Food folates exist mainly as N5-methyl-tetrahydropteroyl mono-L-glutamate (5-methyl-H4PteGlun) and 10-formyl-tetrahydrofolate mono-L-glutamate (formyl-H4PteGlun) [PMID 405403]. Polyglutamyl folates are hydrolyzed to folylmonoglutamates by γ-glutamyl hydrolase, and metabolized within the enterocyte into 5-methyl-H4PteGlu1. This monoglutamyl folate coenzyme is the plasma form of the vitamin [PMID 13906633, 2736319], and is transported to peripheral tissues where it is demethylated by the vitamin B12-dependent folylpolyglutamate γ-glutamyl hydrolase to monoglutamyl tetrahydrofolate (H4PteGlu1). Insufficient supply of the vitamin in vertebrates leads to anemia in adults, and has been shown to cause neural tube malformation in human embryos [PMID 11744531]. In addition, folate defficiency has been linked to a number of other birth defects, several types of cancer, dementia, affective disorders, Down's syndrom, and serious conditions affecting pregnancy outcome (for a review, see [PMID 11001804]).
